# Arginine and proline metabolism - Acanthaster planci (crown-of-thorns starfish)
KEGG pathway aplc00330
Organism: Acanthaster planci (crown-of-thorns starfish) (Eukaryotes > Animals > other Deuterostomes > Echinoderms)
Derived from the reference map by orthology, which does not show that the pathway is active here.
Class: Metabolism > Amino acid metabolism

[Proline metabolism (module M00972, complete in this genome)]
1) L-Ornithine <=> L-Glutamate 5-semialdehyde. L-Ornithine + 2-Oxoglutarate <=> L-Glutamate 5-semialdehyde + L-Glutamate (R00667, EC 2.6.1.13). Catalysed by ornithine--oxo-acid transaminase: 110982484.
2) L-Glutamate 5-semialdehyde <=> (S)-1-Pyrroline-5-carboxylate. L-Glutamate 5-semialdehyde <=> (S)-1-Pyrroline-5-carboxylate + H2O (R03314). Non-enzymatic.
3) (S)-1-Pyrroline-5-carboxylate <=> L-Proline. L-Proline + NAD+ <=> (S)-1-Pyrroline-5-carboxylate + NADH + H+ (R01248, EC 1.5.1.2). Catalysed by pyrroline-5-carboxylate reductase: 110985762, 110986696. Alternatively: L-Proline + NADP+ <=> (S)-1-Pyrroline-5-carboxylate + NADPH + H+ (R01251, EC 1.5.1.2). Catalysed by pyrroline-5-carboxylate reductase: 110985762, 110986696.
4) L-Proline => (S)-1-Pyrroline-5-carboxylate. L-Proline + Quinone <=> (S)-1-Pyrroline-5-carboxylate + Hydroquinone (R01253, EC 1.5.5.2). Catalysed by proline dehydrogenase: 110981994.

[Creatine pathway (module M00047, complete in this genome)]
1) L-Arginine <=> Guanidinoacetate. L-Arginine + Glycine <=> L-Ornithine + Guanidinoacetate (R00565, EC 2.1.4.1). Catalysed by glycine amidinotransferase: gatm (110984199), 110985062.
2) Guanidinoacetate => Creatine. S-Adenosyl-L-methionine + Guanidinoacetate <=> S-Adenosyl-L-homocysteine + Creatine (R01883, EC 2.1.1.2). Catalysed by guanidinoacetate N-methyltransferase: 110978082.
3) Creatine => Phosphocreatine. ATP + Creatine <=> ADP + Phosphocreatine (R01881, EC 2.7.3.2). Catalysed by creatine kinase: 110974421, 110980603, 110982097.
4) Phosphocreatine => Creatinine. Phosphocreatine <=> Creatinine + Orthophosphate (R07420). Non-enzymatic.

[Proline biosynthesis, glutamate => proline (module M00015, complete in this genome)]
1) L-Glutamate => L-Glutamyl 5-phosphate. ATP + L-Glutamate <=> ADP + L-Glutamyl 5-phosphate (R00239, EC 2.7.2.11). Catalysed by delta-1-pyrroline-5-carboxylate synthetase: 110983345.
2) L-Glutamyl 5-phosphate => L-Glutamate 5-semialdehyde. L-Glutamate 5-semialdehyde + Orthophosphate + NADP+ <=> L-Glutamyl 5-phosphate + NADPH + H+ (R03313, EC 1.2.1.41). Catalysed by delta-1-pyrroline-5-carboxylate synthetase: 110983345.
3) L-Glutamate 5-semialdehyde <=> (S)-1-Pyrroline-5-carboxylate. L-Glutamate 5-semialdehyde <=> (S)-1-Pyrroline-5-carboxylate + H2O (R03314). Non-enzymatic.
4) (S)-1-Pyrroline-5-carboxylate <=> L-Proline. Reaction R01251 (110985762, 110986696), as in step 3 of module M00972.

[Polyamine biosynthesis, arginine => ornithine => putrescine (module M00134, complete in this genome)]
1) L-Arginine => L-Ornithine. L-Arginine + H2O <=> L-Ornithine + Urea (R00551, EC 3.5.3.1). Catalysed by arginase: 110978191.
2) L-Ornithine => Putrescine. L-Ornithine <=> Putrescine + CO2 (R00670, EC 4.1.1.17). Catalysed by ornithine decarboxylase: 110978035, odc1 (110978162), 110978980.

[GABA biosynthesis, eukaryotes, putrescine => GABA (module M00135, complete in this genome)]
1) Putrescine => N-Acetylputrescine. Reaction R01156. No gene is listed for this step.
2) N-Acetylputrescine => N4-Acetylaminobutanal. N-Acetylputrescine + H2O + Oxygen <=> N4-Acetylaminobutanal + Ammonia + Hydrogen peroxide (R04025, EC 1.4.3.4). Catalysed by monoamine oxidase: 110975787, 110976331, 110977648, 110980073, 110980130, 110980893, 110983581.
3) N4-Acetylaminobutanal => 4-Acetamidobutanoate. N4-Acetylaminobutanal + NAD+ + H2O <=> 4-Acetamidobutanoate + NADH + H+ (R05050, EC 1.2.1.3). Catalysed by aldehyde dehydrogenase (NAD+): 110980365, 110987489, 110991022, aldh16a1 (110991213); aldehyde dehydrogenase family 9 member A1: LOC110988120 (110988120); aldehyde dehydrogenase family 7 member A1: aldh7a1 (110981183).
4) 4-Acetamidobutanoate => 4-Aminobutanoate. Reaction R01987. No gene is listed for this step.

[Polyamine biosynthesis, arginine => agmatine => putrescine => spermidine (module M00133, partly present)]
1) L-Arginine => Agmatine. Reaction R00566. No gene is listed for this step.
2) Agmatine => Putrescine. Reaction R01157. No gene is listed for this step.
3) New starting compound: S-Adenosyl-L-methionine => S-Adenosylmethioninamine. S-Adenosyl-L-methionine + H+ <=> S-Adenosylmethioninamine + CO2 (R00178, EC 4.1.1.50). Catalysed by S-adenosylmethionine decarboxylase: amd1 (110974523).
4) S-Adenosylmethioninamine + Putrescine => Spermidine. S-Adenosylmethioninamine + Putrescine <=> 5'-Methylthioadenosine + Spermidine (R01920, EC 2.5.1.16). Catalysed by spermidine synthase: srm (110982648), 110982690.

[Further reactions]
L-Glutamate 5-semialdehyde => L-Glutamate. L-Glutamate 5-semialdehyde + NADP+ + H2O <=> L-Glutamate + NADPH + H+ (R13148, EC 1.2.1.88). Catalysed by 1-pyrroline-5-carboxylate dehydrogenase: 110979168.
L-Arginine => N(omega)-Hydroxyarginine. L-Arginine + Oxygen + NADPH + H+ <=> N(omega)-Hydroxyarginine + NADP+ + H2O (R00558, EC 1.14.13.39). Catalysed by nitric-oxide synthase, brain: nos1 (110976884), 110976936.
N(omega)-Hydroxyarginine => Nitric oxide. NADPH + 2 N(omega)-Hydroxyarginine + 2 Oxygen + H+ <=> NADP+ + 2 Nitric oxide + 2 L-Citrulline + 2 H2O (R00111, EC 1.14.13.39). Catalysed by nitric-oxide synthase, brain: nos1, 110976936.
4-Guanidinobutanoate <=> 4-Aminobutanoate. 4-Guanidinobutanoate + H2O <=> 4-Aminobutanoate + Urea (R01990, EC 3.5.3.7). Catalysed by taurocyamine/4-guanidinobutanoate/3-guanidinopropanoate hydrolase: 110981765, 110988417, 110988422.
4-Aminobutanoate => 4-Guanidinobutanoate. L-Arginine + 4-Aminobutanoate <=> L-Ornithine + 4-Guanidinobutanoate (R01989, EC 2.1.4.1). Catalysed by glycine amidinotransferase: gatm, 110985062.
4-Aminobutanoate => Homocarnosine. Homocarnosine + H2O <=> 4-Aminobutanoate + L-Histidine (R01992, EC 3.4.13.18). Catalysed by cytosolic nonspecific dipeptidase: 110975407, 110975526.
4-Aminobutyraldehyde => 4-Aminobutanoate. 4-Aminobutyraldehyde + NADP+ + H2O <=> 4-Aminobutanoate + NADPH + H+ (R01986, EC 1.2.1.3). Catalysed by aldehyde dehydrogenase (NAD+): 110980365, 110987489, 110991022, aldh16a1; aldehyde dehydrogenase family 9 member A1: LOC110988120; aldehyde dehydrogenase family 7 member A1: aldh7a1.
4-Aminobutyraldehyde => 4-Aminobutanoate. 4-Aminobutyraldehyde + NAD+ + H2O <=> 4-Aminobutanoate + NADH + H+ (R02549, EC 1.2.1.3). Catalysed by aldehyde dehydrogenase (NAD+): 110980365, 110987489, 110991022, aldh16a1; aldehyde dehydrogenase family 9 member A1: LOC110988120; aldehyde dehydrogenase family 7 member A1: aldh7a1.
Putrescine => N-Acetylputrescine. Acetyl-CoA + Putrescine <=> CoA + N-Acetylputrescine (R01154, EC 2.3.1.57). Catalysed by diamine N-acetyltransferase: 110985387, 110985388.
Spermidine => 4-Aminobutyraldehyde. Spermidine + Oxygen + H2O <=> 1,3-Diaminopropane + 4-Aminobutyraldehyde + Hydrogen peroxide (R01914, EC 1.5.3.14). Catalysed by polyamine oxidase: 110973265, 110976671, 110981350, 110988092, 110990939.
S-Adenosylmethioninamine + Spermidine => Spermine. S-Adenosylmethioninamine + Spermidine <=> 5'-Methylthioadenosine + Spermine (R02869, EC 2.5.1.22). Catalysed by spermine synthase: 110984481.
Spermine => Spermidine. Spermine + Oxygen + H2O <=> Spermidine + 3-Aminopropanal + Hydrogen peroxide (R09076, EC 1.5.3.16). Catalysed by spermine oxidase: 110986019; polyamine oxidase: 110973265, 110976671, 110981350, 110988092, 110990939.
L-Glutamate 5-semialdehyde => L-Glutamate. L-Glutamate 5-semialdehyde + NAD+ + H2O <=> L-Glutamate + NADH + H+ (R00245, EC 1.2.1.88). Catalysed by 1-pyrroline-5-carboxylate dehydrogenase: 110979168.
(S)-1-Pyrroline-5-carboxylate => L-Glutamate. (S)-1-Pyrroline-5-carboxylate + NAD+ + 2 H2O <=> L-Glutamate + NADH + H+ (R00707, EC 1.2.1.88). Catalysed by 1-pyrroline-5-carboxylate dehydrogenase: 110979168.
L-Proline => Hydroxyproline. L-Proline + 2-Oxoglutarate + Oxygen <=> Hydroxyproline + Succinate + CO2 (R01252, EC 1.14.11.2). Catalysed by prolyl 4-hydroxylase: 110984238, 110986832.
Hydroxyproline => L-1-Pyrroline-3-hydroxy-5-carboxylate. Hydroxyproline + Quinone <=> L-1-Pyrroline-3-hydroxy-5-carboxylate + Hydroquinone (R03295, EC 1.5.5.3). Catalysed by hydroxyproline dehydrogenase: prodh2 (110986277).
L-1-Pyrroline-3-hydroxy-5-carboxylate => Hydroxyproline. Hydroxyproline + NAD+ <=> L-1-Pyrroline-3-hydroxy-5-carboxylate + NADH + H+ (R03291, EC 1.5.1.2). Catalysed by pyrroline-5-carboxylate reductase: 110985762, 110986696.
L-1-Pyrroline-3-hydroxy-5-carboxylate => Hydroxyproline. Hydroxyproline + NADP+ <=> L-1-Pyrroline-3-hydroxy-5-carboxylate + NADPH + H+ (R03293, EC 1.5.1.2). Catalysed by pyrroline-5-carboxylate reductase: 110985762, 110986696.
L-4-Hydroxyglutamate semialdehyde => L-erythro-4-Hydroxyglutamate. L-erythro-4-Hydroxyglutamate + NADH + H+ <=> L-4-Hydroxyglutamate semialdehyde + NAD+ + H2O (R05051, EC 1.2.1.88). Catalysed by 1-pyrroline-5-carboxylate dehydrogenase: 110979168.
L-erythro-4-Hydroxyglutamate => (4R)-4-Hydroxy-2-oxoglutarate. L-erythro-4-Hydroxyglutamate + 2-Oxoglutarate <=> (4R)-4-Hydroxy-2-oxoglutarate + L-Glutamate (R05052, EC 2.6.1.1). Catalysed by aspartate aminotransferase, cytoplasmic: got1 (110977055); aspartate aminotransferase, mitochondrial: got2 (110974732).
(4R)-4-Hydroxy-2-oxoglutarate => Glyoxylate + Pyruvate. (4R)-4-Hydroxy-2-oxoglutarate <=> Pyruvate + Glyoxylate (R00471, EC 4.1.3.16). Catalysed by 4-hydroxy-2-oxoglutarate aldolase: hoga1 (110981286).
L-1-Pyrroline-3-hydroxy-5-carboxylate => L-erythro-4-Hydroxyglutamate. L-1-Pyrroline-3-hydroxy-5-carboxylate + NAD+ + 2 H2O <=> L-erythro-4-Hydroxyglutamate + NADH + H+ (R04444, EC 1.2.1.88). Catalysed by 1-pyrroline-5-carboxylate dehydrogenase: 110979168.
L-1-Pyrroline-3-hydroxy-5-carboxylate => L-erythro-4-Hydroxyglutamate. L-1-Pyrroline-3-hydroxy-5-carboxylate + NADP+ + 2 H2O <=> L-erythro-4-Hydroxyglutamate + NADPH + H+ (R04445, EC 1.2.1.88). Catalysed by 1-pyrroline-5-carboxylate dehydrogenase: 110979168.
Peptide => L-Proline. Peptide + H2O <=> L-Proline + Peptide (R00135, EC 3.4.11.5). Catalysed by proline iminopeptidase: 110977638; cytosol aminopeptidase: 110987883.
trans-3-Hydroxy-L-proline => 1-Pyrroline-2-carboxylate. trans-3-Hydroxy-L-proline <=> 1-Pyrroline-2-carboxylate + H2O (R04374, EC 4.2.1.77). Catalysed by trans-L-3-hydroxyproline dehydratase: l3hypdh (110978363).

[Modules complete in this genome]
Polyamine biosynthesis, arginine => ornithine => putrescine (M00134)
GABA biosynthesis, eukaryotes, putrescine => GABA (M00135)
Creatine pathway (M00047)
Proline biosynthesis, glutamate => proline (M00015)
Proline degradation, proline => glutamate (M00970)
Proline metabolism (M00972)
